Organism: Sphingobium indicum BiD32. Proteins placed by automatic annotation (unreviewed entries).

Sub-pathway: alpha-ribazole from 5,6-dimethylbenzimidazole
Step 1 of 2: nicotinate-nucleotide--dimethylbenzimidazole phosphoribosyltransferase (EC 2.4.2.21). Genes: cobT (EBBID32_26240, N1MS97)
  5,6-dimethylbenzimidazole + nicotinate beta-D-ribonucleotide = alpha-ribazole 5'-phosphate + nicotinate + H(+) [RHEA:11196]

Pathway: alpha-ribazole biosynthesis (nucleoside biosynthesis) in Sphingobium indicum BiD32.
